KBase model GCF_000014245.1: D-Alanine metabolism
Organism: Chelativorans sp. BNC1
3 reactions and 2 genes.
The model file names no subsystems; reactions are grouped by the subsystem or pathway that their identifiers have in BiGG, VMH, KEGG or MetaCyc, so a group may be only a fragment of its pathway.

- L-Alanine ⇌ D-Alanine in the cytosol. alanine racemase (EC 5.1.1.1), encoded by MESO_RS06680.
- 2-Oxoglutarate + D-Alanine ⇌ Pyruvate + D-Glutamate in the cytosol. D-Alanine:2-oxoglutarate aminotransferase (EC 2.6.1.21), encoded by MESO_RS13715.
- ATP + 2 D-Alanine → ADP + Phosphate + H+ + Ala-Ala in the cytosol. D-AlanineD-Alanine ligase (ADP-forming) (EC 6.3.2.4), no gene assigned.